MapMan bin: Protein biosynthesis > translation initiation > Pre-Initiation Complex (PIC) module > eIF2 Met-tRNA binding factor activity > eIF2-alpha kinase regulator (GCN20)
Species: Chenopodium quinoa
Database: MapMan bin assignment (PLAZA 5.0)
Identifier: 17.4.1.2.7
Parent bin: Protein biosynthesis > translation initiation > Pre-Initiation Complex (PIC) module > eIF2 Met-tRNA binding factor activity

Genes assigned to this bin (2):
- LOC110732270 (ABC transporter F family member 3-like)
- LOC110722739 (ABC transporter F family member 3-like)
